A KEGG organism pathway
Organism: Arachis ipaensis (Eukaryotes > Plants > Eudicots > Pea family)
Projected from a reference pathway through KEGG orthologs, so not all of it need apply to this organism.

[Reaction sequence 1]
(1) L-Aspartate => 4-Phospho-L-aspartate. ATP + L-Aspartate <=> ADP + 4-Phospho-L-aspartate (R00480, EC 2.7.2.4). Catalysed by aspartate kinase: 107613537, 107604858; bifunctional aspartokinase / homoserine dehydrogenase 1: 107629421.
(2) 4-Phospho-L-aspartate => L-Aspartate 4-semialdehyde. L-Aspartate 4-semialdehyde + Orthophosphate + NADP+ <=> 4-Phospho-L-aspartate + NADPH + H+ (R02291, EC 1.2.1.11). Catalysed by aspartate-semialdehyde dehydrogenase: 107631792.
(3) L-Aspartate 4-semialdehyde <=> L-Homoserine. L-Homoserine + NAD+ <=> L-Aspartate 4-semialdehyde + NADH + H+ (R01773, EC 1.1.1.3). Catalysed by bifunctional aspartokinase / homoserine dehydrogenase 1: 107629421. Alternatively: L-Homoserine + NADP+ <=> L-Aspartate 4-semialdehyde + NADPH + H+ (R01775, EC 1.1.1.3). Catalysed by bifunctional aspartokinase / homoserine dehydrogenase 1: 107629421.
(4) L-Homoserine => O-Phospho-L-homoserine. ATP + L-Homoserine <=> ADP + O-Phospho-L-homoserine (R01771, EC 2.7.1.39). Catalysed by homoserine kinase: HSK (107625448).
(5) O-Phospho-L-homoserine => L-Threonine. O-Phospho-L-homoserine + H2O <=> L-Threonine + Orthophosphate (R01466, EC 4.2.3.1). Catalysed by threonine synthase: 107643433, 107610279.

[Reaction sequence 2]
(1) 3-Phospho-D-glycerate <=> 3-Phosphonooxypyruvate. 3-Phospho-D-glycerate + NAD+ <=> 3-Phosphonooxypyruvate + NADH + H+ (R01513, EC 1.1.1.95). Catalysed by D-3-phosphoglycerate dehydrogenase / 2-oxoglutarate reductase: 107614628, 107638367, EDA9 (107617237).
(2) 3-Phosphonooxypyruvate <=> O-Phospho-L-serine. O-Phospho-L-serine + 2-Oxoglutarate <=> 3-Phosphonooxypyruvate + L-Glutamate (R04173, EC 2.6.1.52). Catalysed by phosphoserine aminotransferase: 107642515.
(3) O-Phospho-L-serine => L-Serine. O-Phospho-L-serine + H2O <=> L-Serine + Orthophosphate (R00582, EC 3.1.3.3). Catalysed by phosphoserine phosphatase: PSP (107623903).

[Reaction sequence 3]
(1) Choline => Betaine aldehyde. Choline + Oxygen + 2 Reduced ferredoxin + 2 H+ <=> Betaine aldehyde + 2 H2O + 2 Oxidized ferredoxin (R07409, EC 1.14.15.7). Catalysed by choline monooxygenase: 107642900.
(2) Betaine aldehyde => Betaine. Betaine aldehyde + NAD+ + H2O <=> Betaine + NADH + 2 H+ (R02565, EC 1.2.1.8). Catalysed by betaine-aldehyde dehydrogenase: 107632982, 107643930; aldehyde dehydrogenase family 7 member A1: ALDH7B4 (107630450). Alternatively: Betaine aldehyde + NADP+ + H2O <=> Betaine + NADPH + 2 H+ (R02566, EC 1.2.1.8). Catalysed by betaine-aldehyde dehydrogenase: 107632982, 107643930; aldehyde dehydrogenase family 7 member A1: ALDH7B4.

[Reaction sequence 4]
(1) Glycine + Lipoylprotein <=> [Protein]-S8-aminomethyldihydrolipoyllysine + CO2 (R03425, EC 1.4.4.2). Catalysed by glycine cleavage system P protein (glycine dehydrogenase): 107605503.
(2) [Protein]-S8-aminomethyldihydrolipoyllysine + Tetrahydrofolate <=> Dihydrolipoylprotein + 5,10-Methylenetetrahydrofolate + Ammonia (R04125, EC 2.1.2.10). Catalysed by glycine cleavage system T protein (aminomethyltransferase): 107638635.
(3) Dihydrolipoylprotein => Lipoylprotein. Dihydrolipoylprotein + NAD+ <=> Lipoylprotein + NADH + H+ (R03815, EC 1.8.1.4). Catalysed by dihydrolipoyl dehydrogenase: LPD1 (107639123), MTLPD2 (107639585).
(4) From the substrate of step 2: Glycine + Tetrahydrofolate => Ammonia + 5,10-Methylenetetrahydrofolate. Glycine + Tetrahydrofolate + NAD+ <=> 5,10-Methylenetetrahydrofolate + Ammonia + CO2 + NADH + H+ (R01221, EC 1.4.1.27). Catalysed by glycine cleavage system P protein (glycine dehydrogenase): 107605503; dihydrolipoyl dehydrogenase: LPD1, MTLPD2; glycine cleavage system T protein (aminomethyltransferase): 107638635; glycine cleavage system H protein: 107642640, 107642641, 107639275.

[Reaction sequence 5 (genes listed for only part of it)]
(1) Betaine => N,N-Dimethylglycine. Reaction R13016. No gene is listed for this step.
(2) N,N-Dimethylglycine => Sarcosine. Reaction R01564 or R01565 or R13028. No gene is listed for this step.
(3) Sarcosine => Glycine. Sarcosine + H2O + Oxygen <=> Glycine + Formaldehyde + Hydrogen peroxide (R00610, EC 1.5.3.1). Catalysed by sarcosine oxidase / L-pipecolate oxidase: 107613618.
(4) Glycine <=> L-Serine. 5,10-Methylenetetrahydrofolate + Glycine + H2O <=> Tetrahydrofolate + L-Serine (R00945, EC 2.1.2.1). Catalysed by glycine hydroxymethyltransferase: 107606105, 107623162, SHM4 (107629429), 107609164, 107631388, 107642301, 107622966, 107639509.
(5) L-Serine => Pyruvate. L-Serine <=> Pyruvate + Ammonia (R00220, EC 4.3.1.19). Catalysed by threonine dehydratase: OMR1 (107626434).

[Further reactions]
- L-Threonine <=> Glycine. L-Threonine <=> Glycine + Acetaldehyde (R00751, EC 4.1.2.48). Catalysed by threonine aldolase: 107618416, 107645773.
- Aminoacetone => Methylglyoxal. Aminoacetone + H2O + Oxygen <=> Methylglyoxal + Ammonia + Hydrogen peroxide (R02529, EC 1.4.3.21). Catalysed by primary-amine oxidase: 107629396, 107618244, 107618246, AO1 (107618247), 107637855, 107643313, 107613021, 107639382, 107629880.
- Glycine <=> Glyoxylate. Glycine + 2-Oxoglutarate <=> Glyoxylate + L-Glutamate (R00372, EC 2.6.1.4, 2.6.1.44). Catalysed by alanine-glyoxylate transaminase / (R)-3-amino-2-methylpropionate-pyruvate transaminase: AGT2 (107631121), 107639616, 107625848, 107644266; alanine-glyoxylate transaminase / serine-glyoxylate transaminase / serine-pyruvate transaminase: AGT (107608681); glutamate--glyoxylate aminotransferase: AOAT2 (107643316).
- Glycine <=> L-Allothreonine. L-Allothreonine <=> Glycine + Acetaldehyde (R06171, EC 4.1.2.48). Catalysed by threonine aldolase: 107618416, 107645773.
- L-Threonine => 2-Oxobutanoate. L-Threonine <=> 2-Oxobutanoate + Ammonia (R00996, EC 4.3.1.19). Catalysed by threonine dehydratase: OMR1.
- L-Serine <=> Hydroxypyruvate. L-Serine + Pyruvate <=> Hydroxypyruvate + L-Alanine (R00585, EC 2.6.1.51). Catalysed by alanine-glyoxylate transaminase / serine-glyoxylate transaminase / serine-pyruvate transaminase: AGT.
- L-Serine <=> Glycine. L-Serine + Glyoxylate <=> Hydroxypyruvate + Glycine (R00588, EC 2.6.1.45). Catalysed by alanine-glyoxylate transaminase / serine-glyoxylate transaminase / serine-pyruvate transaminase: AGT.
- L-Serine <=> D-Serine (R00589, EC 5.1.1.18). Catalysed by serine racemase: SR (107630810).
- L-Serine => L-Tryptophan. L-Serine + Indoleglycerol phosphate <=> L-Tryptophan + D-Glyceraldehyde 3-phosphate + H2O (R02722, EC 4.2.1.20). Catalysed by tryptophan synthase alpha chain: TSA1 (107645227); tryptophan synthase beta chain: 107643273, 107646430, 107632243; tryptophan synthase beta chain: TSBTYPE2 (107623988).
- D-Glycerate <=> Hydroxypyruvate. D-Glycerate + NAD+ <=> Hydroxypyruvate + NADH + H+ (R01388, EC 1.1.1.29, 1.1.1.81). Catalysed by glycerate dehydrogenase: HPR (107618074); glyoxylate/hydroxypyruvate reductase: 107617382.
- D-Glycerate <=> Hydroxypyruvate. D-Glycerate + NADP+ <=> Hydroxypyruvate + NADPH + H+ (R01392, EC 1.1.1.79, 1.1.1.81). Catalysed by glyoxylate/hydroxypyruvate reductase: 107617382.
- D-Glycerate => 3-Phospho-D-glycerate. ATP + D-Glycerate <=> ADP + 3-Phospho-D-glycerate (R01514, EC 2.7.1.31). Catalysed by D-glycerate 3-kinase: 107627745, 107618024.
- 2-Phospho-D-glycerate <=> 3-Phospho-D-glycerate (R01518, EC 5.4.2.11, 5.4.2.12). Catalysed by 2,3-bisphosphoglycerate-dependent phosphoglycerate mutase: 107606127, 107634651; 2,3-bisphosphoglycerate-independent phosphoglycerate mutase: 107639756; 2,3-bisphosphoglycerate-dependent phosphoglycerate mutase: 107626480.

This pathway is Glycine, serine and threonine metabolism - Arachis ipaensis.
KEGG pathway aip00260
Class: Metabolism > Amino acid metabolism

[Modules complete in this genome]
- Serine biosynthesis, glycerate-3P => serine (M00020)
- Threonine biosynthesis, aspartate => homoserine => threonine (M00018)
- Betaine biosynthesis, choline => betaine (M00555)
- Glycine cleavage system (M00621)
